# ZNF780A
Organism: Homo sapiens
Evidence: text mining, prediction, high-throughput screens or automatic expansion of pathway diagrams; not curated as such by hand
Identifier: O75290
Protein name: Zinc finger protein 780A

Text-mined or predicted regulation:
Transcription factors without a cited paper, each regulates transcription of ZNF780A: CEBPA, EGR1, HNF4A [PAZAR, DoRothEA confidence D]; ETS1 [HOCOMOCO, JASPAR, PAZAR, DoRothEA confidence C]

Intercellular roles and location: intracellular